CMP-3-deoxy-D-manno-octulosonate biosynthesis in Variovorax paradoxus

Class: Nucleotide-sugar biosynthesis. Proteins placed by automatic annotation (unreviewed entries).

Sub-pathway: CMP-3-deoxy-D-manno-octulosonate from 3-deoxy-D-manno-octulosonate and CTP
Step 1 of 1: 3-deoxy-manno-octulosonate cytidylyltransferase (EC 2.7.7.38). Genes: kdsB (VPARA_61630, A0A0H2LR46)
  3-deoxy-alpha-D-manno-oct-2-ulosonate + CTP = CMP-3-deoxy-beta-D-manno-octulosonate + diphosphate [RHEA:23448]
